Pathway: DNA replication - Athalia rosae (coleseed sawfly)
KEGG pathway aroa03030
Organism: Athalia rosae (coleseed sawfly) (Eukaryotes > Animals > Insects > Hymenoptera)
Derived from the reference map by orthology, which does not show that the pathway is active here.
Class: Genetic Information Processing > Replication and repair

Genes:
  mtSSB (105691288): single-stranded DNA-binding protein, mitochondrial [K03111]
  rnh1 (105691753): ribonuclease H1 [K03469; EC 3.1.26.4]
  RpA-70 (105686574): replication protein A 70 kDa DNA-binding subunit [K07466]
  PCNA (105687549): proliferating cell nuclear antigen [K04802]
  Dna2 (105692278): DNA replication ATP-dependent helicase/nuclease DNA2 [K10742; EC 5.6.2.3, 3.1.-.-]
  Fen1 (105694052): flap endonuclease 1 [K04799; EC 3.1.-.-]
  DNAlig1 (105686437): DNA ligase 1 isoform X3 [K10747; EC 6.5.1.1, 6.5.1.6, 6.5.1.7]
  DNApol-alpha180 (105683269): DNA polymerase alpha catalytic subunit isoform X1 [K02320; EC 2.7.7.7]
  DNApol-alpha73 (105686916): DNA polymerase alpha subunit B isoform X1 [K02321]
  DNApol-alpha50 (105687636): DNA primase small subunit [K02684; EC 2.7.7.102]
  105686522: DNA primase large subunit-like isoform X1 [K02685]
  Prim2 (105692823): DNA primase large subunit isoform X1 [K02685]
  DNApol-delta (105692880): DNA polymerase delta catalytic subunit isoform X1 [K02327; EC 2.7.7.7]
  PolD2 (105688516): DNA polymerase delta subunit 2 [K02328]
  105689343: DNA polymerase delta subunit 3-like [K03504]
  105691046: DNA polymerase delta subunit 3-like [K03504]
  DNApol-epsilon255 (105683785): DNA polymerase epsilon catalytic subunit 1 [K02324; EC 2.7.7.7]
  DNApol-epsilon58 (105685528): DNA polymerase epsilon subunit 2 [K02325; EC 2.7.7.7]
  Chrac-14 (105693275): DNA polymerase epsilon subunit 3 [K02326; EC 2.7.7.7]
  PolE4 (105689027): DNA polymerase epsilon subunit 4 [K03506; EC 2.7.7.7]
  Mcm2 (105685149): DNA replication licensing factor Mcm2 [K02540; EC 5.6.2.3]
  Mcm3 (105683237): DNA replication licensing factor Mcm3 [K02541; EC 5.6.2.3]
  dpa (105686227): DNA replication licensing factor MCM4 [K02212; EC 5.6.2.3]
  Mcm5 (105683101): DNA replication licensing factor Mcm5 [K02209; EC 5.6.2.3]
  Mcm6 (105683521): DNA replication licensing factor Mcm6 [K02542; EC 5.6.2.3]
  Mcm7 (105692788): DNA replication licensing factor Mcm7 [K02210; EC 5.6.2.3]
  RPA2 (105684647): replication protein A 32 kDa subunit [K10739]
  105693785: replication protein A 14 kDa subunit-like isoform X1 [K10740]
  Gnf1 (105690356): replication factor C subunit 1 isoform X1 [K10754]
  RfC4 (105683569): replication factor C subunit 2 [K10755]
  105687996: replication factor C subunit 4 [K10755]
  RfC3 (105685961): replication factor C subunit 5 [K10756]
  RfC38 (105692833): replication factor C subunit 3 [K10756]
  105683791: ribonuclease H2 subunit A [K10743; EC 3.1.26.4]
  105687942: ribonuclease H2 subunit B [K10744]
  105688853: ribonuclease H2 subunit C [K10745]
